One subsystem of Hypericibacter-adhaerens (paromita98/RECONSTRUCTION-OF-GENOME-SCALE-METABOLIC-MODEL), a genome-scale metabolic model of Hypericibacter adhaerens: 18 reactions.

1. Tryptamine:oxygen oxidoreductase(deaminating)(flavin-containing), EC 1.4.3.4, 1.4.3.9
   H2O + O2 + Tryptamine => H2O2 + NH3 + Indoleacetaldehyde  (cytosol)

2. Tyramine:oxygen oxidoreductase(deaminating)(flavin-containing), EC 1.4.3.4, 1.4.3.9
   H2O + O2 + Tyramine => H2O2 + NH3 + 4-Hydroxyphenylacetaldehyde  (cytosol)

3. Aminoacetone:oxygen oxidoreductase(deaminating)(flavin-containing), EC 1.4.3.4, 1.4.3.9
   H2O + O2 + Aminoacetone => H2O2 + NH3 + 2-Oxopropanal  (cytosol)

4. 4-[(1R)-2-Amino-1-hydroxyethyl]-1,2-benzenediol:oxygen oxidoreductase(deaminating)(flavin-containing), EC 1.4.3.4, 1.4.3.9
   H2O + O2 + Arterenol => H2O2 + NH3 + 3,4-Dihydroxymandelaldehyde  (cytosol)

5. Phenethylamine:oxygen oxidoreductase (deaminating), EC 1.4.3.4, 1.4.3.9
   H2O + O2 + Phenethylamine => H2O2 + NH3 + alpha-Tolualdehyde  (cytosol)

6. 5-Hydroxytryptamine:oxygen oxidoreductase(deaminating)(flavin-containing), EC 1.4.3.4, 1.4.3.9
   H2O + O2 + Serotonin => H2O2 + NH3 + 5-Hydroxyindoleacetaldehyde  (cytosol)

7. 4-[(1R)-1-Hydroxy-2-(methylamino)ethyl]-1,2-benzenediol:oxygen oxidoreductase(deaminating)(flavin-containing), EC 1.4.3.4, 1.4.3.9
   H2O + O2 + L-Adrenaline => H2O2 + Methanamine + 3,4-Dihydroxymandelaldehyde  (cytosol)

8. N-Acetylputrescine:oxygen oxidoreductase(deaminating)(flavin-containing), EC 1.4.3.4, 1.4.3.9
   H2O + O2 + N-Acetylputrescine => H2O2 + NH3 + N4-Acetylaminobutanal  (cytosol)

9. 4-(2-Aminoethyl)-1,2-benzenediol:oxygen oxidoreductase(deaminating)(flavin-containing), EC 1.4.3.4, 1.4.3.9
   H2O + O2 + Dopamine => H2O2 + NH3 + Protocatechuatealdehyde  (cytosol)

10. N-Methylhistamine:oxygen oxidoreductase (deaminating) (copper-containing), EC 1.4.3.4, 1.4.3.9
   H2O + O2 + 3-Methylhistamine => H2O2 + NH3 + Methylimidazoleacetaldehyde  (cytosol)

11. 3-Methoxytyramine:oxygen oxidoreductase (deaminating) (copper-containing), EC 1.4.3.4, 1.4.3.9
   H2O + O2 + 3-Methoxytyramine => H2O2 + NH3 + 3-Methoxy-4-hydroxyphenylacetaldehyde  (cytosol)

12. L-Normetanephrine:oxygen oxidoreductase (deaminating) (copper-containing), EC 1.4.3.4, 1.4.3.9
   H2O + O2 + L-Normetanephrine => H2O2 + NH3 + 3-Methoxy-4-hydroxyphenylglycolaldehyde  (cytosol)

13. L-Metanephrine:oxygen oxidoreductase (deaminating) (flavin-containing), EC 1.4.3.4, 1.4.3.9
   H2O + O2 + L-Metanephrine => H2O2 + Methanamine + 3-Methoxy-4-hydroxyphenylglycolaldehyde  (cytosol)

14. 3-Hydroxykynurenamine:oxygen oxidoreductase(deaminating)(flavin-containing), EC 1.4.3.4, 1.4.3.9
   O2 + 3-Hydroxykynurenamine => H2O2 + NH3 + Quinoline-4,8-diol  (cytosol)

15. 5-Hydroxykynurenamine:oxygen oxidoreductase(deaminating)(flavin-containing), EC 1.4.3.4, 1.4.3.9
   O2 + 5-Hydroxykynurenamine => H2O2 + NH3 + Quinoline-4,6-diol  (cytosol)

16. didemethylcitalopram:oxygen oxidoreductase(deaminating)(flavin-containing), EC 1.4.3.4, 1.4.3.9
   H2O + O2 + Didemethylcitalopram => H2O2 + NH3 + Citalopram aldehyde  (cytosol)

17. Citalopram:oxygen oxidoreductase(deaminating)(flavin-containing), EC 1.4.3.4, 1.4.3.9
   H2O + O2 + Citalopram => H2O2 + (CH3)2NH + Citalopram aldehyde  (cytosol)

18. Demethylcitalopram:oxygen oxidoreductase(deaminating)(flavin-containing), EC 1.4.3.4, 1.4.3.9
   H2O + O2 + Demethylcitalopram => H2O2 + Methanamine + Citalopram aldehyde  (cytosol)

Subsystem: melatonin degradation II